PTH2R
Organism: Callithrix jacchus

Ligands in cell-cell communication lists:
PTH: listed by ConnectomeDB2025; inferred from the human pair; PMID 7797535, 9482662
PTH2: listed by ConnectomeDB2025; inferred from the human pair; PMID 10854439, 11159842, 11602681
PTHLH: listed by ConnectomeDB2025; inferred from the human pair; PMID 8702701